Organism: Zea mays
Source: MapMan bin assignment (MapMan store resource 537)

Genes assigned to this bin (2):
- LOC100273323 (uncharacterized LOC100273323)
- LOC100284119 (50S ribosomal protein L13, mitochondrial-like)

MapMan bin: Protein biosynthesis > organelle machinery > mitochondrial ribosome biogenesis > large ribosomal subunit proteome > component uL13m
Identifier: 17.6.1.2.11
Parent bin: Protein biosynthesis > organelle machinery > mitochondrial ribosome biogenesis > large ribosomal subunit proteome
